One subsystem of AGORA2 Afipia birgiae 34632, a genome-scale metabolic model of Afipia birgiae 34632, version 2.01: 45 reactions and 56 genes.

1. (S)-2-methylbutanoyl-CoA:enzyme N6-(dihydrolipoyl)lysine S-(2-methylbutanoyl)transferase, EC 2.3.1.168
   2-methylbutanoyl-CoA(4-) + dihydrolipoamide ⇌ S-(2-Methylbutanoyl)-dihydrolipoamide + CoA  (cytosol)
   Genes: g.25402.CDS.1795
   MetaNetX MNXR80058

2. 3-methylbutanoyl-CoA:enzyme N6-(dihydrolipoyl)lysine, EC 2.3.1.168
   dihydrolipoamide + Isovaleryl-CoA ⇌ S-(2-Methylbutanoyl)-dihydrolipoamide + CoA  (cytosol)
   Genes: g.25402.CDS.1795
   MetaNetX MNXR80105

3. LPAMMBT2, EC 1.2.4.4
   2-Methyl-1-hydroxybutyl-TPP + lipoamide ⇌ S-(2-Methylbutanoyl)-dihydrolipoamide + Thiamine diphosphate  (cytosol)
   Genes: g.25402.CDS.1863 and unknown gene
   MetaNetX MNXR80309

4. Branched-chain alpha-keto acid dehydrogenase, E1 component, beta subunit (EC 1.2.4.4)
   3-methyl-2-oxobutanoate + H+ + Thiamine diphosphate → 2-Methyl-1-hydroxypropyl-TPP + CO2  (cytosol)
   Genes: unknown gene and g.25402.CDS.1863
   MetaNetX MNXR75110

5. LPAMMPT, EC 1.2.4.4
   2-Methyl-1-hydroxypropyl-TPP + lipoamide ⇌ S-(2-Methylpropanoyl)-dihydrolipoamide + Thiamine diphosphate  (cytosol)
   Genes: g.25402.CDS.1863 and unknown gene
   MetaNetX MNXR80306

6. 2-methylpropanoyl-coa[c]:enzyme N6-(dihydrolipoyl)lysine, EC 2.3.1.168
   dihydrolipoamide + isobutyryl-CoA(4-) ⇌ S-(2-Methylpropanoyl)-dihydrolipoamide + CoA  (cytosol)
   Genes: g.25402.CDS.1795
   MetaNetX MNXR79575

7. 3 methyl 2 oxopentanoate decarboxylase, EC 1.2.4.4
   3-methyl-2-oxopentanoate + H+ + Thiamine diphosphate → 2-Methyl-1-hydroxybutyl-TPP + CO2  (cytosol)
   Genes: unknown gene and g.25402.CDS.1863
   MetaNetX MNXR80308

8. 4-methyl-2-oxopentanoate decarboxylase, EC 1.2.4.4
   4-methyl-2-oxopentanoate + H+ + Thiamine diphosphate → 3-Methyl-1-hydroxybutyl-TPP + CO2  (cytosol)
   Genes: g.25402.CDS.1863 and unknown gene
   MetaNetX MNXR75112

9. LPAMMBT, EC 1.2.4.4
   3-Methyl-1-hydroxybutyl-TPP + lipoamide ⇌ S-(3-Methylbutanoyl)-dihydrolipoamide + Thiamine diphosphate  (cytosol)
   Genes: g.25402.CDS.1863 and unknown gene
   MetaNetX MNXR80307

10. (S)-2-Aceto-2-hydroxybutanoate pyruvate-lyase (carboxylating), EC 2.2.1.6
   2-Oxobutanoate + Hydroxy ethyl Thiamin diphosphate ⇌ (S)-2-Aceto-2-hydroxybutanoate + Thiamine diphosphate  (cytosol)
   Genes: 1197906.5.3294_7.peg or 1197906.5.3295_6.peg
   MetaNetX MNXR79679

11. (S)-2-Aceto-2-hydroxybutanoate isomerase, EC 1.1.1.86, 5.4.99.3
   (S)-2-Aceto-2-hydroxybutanoate ⇌ (R)-3-Hydroxy-3-methyl-2-oxopentanoate  (cytosol)
   Genes: g.25402.CDS.3119 or g.25402.CDS.3119
   MetaNetX MNXR76597

12. (R)-2,3-Dihydroxy-3-methylpentanoate:NADP+ oxidoreductase, EC 1.1.1.86
   (R)-2,3-Dihydroxy-3-methylpentanoate + NADP+ ⇌ (R)-3-Hydroxy-3-methyl-2-oxopentanoate + H+ + NADPH  (cytosol)
   Genes: g.25402.CDS.3119 or g.25402.CDS.3119
   MetaNetX MNXR83171

13. ketol-acid reductoisomerase (2-Acetolactate), EC 1.1.1.86
   (S)-2-Aceto-2-hydroxybutanoate + H+ + NADPH ⇌ (R)-2,3-Dihydroxy-3-methylpentanoate + NADP+  (cytosol)
   Genes: 1197906.5.3291.peg

14. Dihydroxy-acid dehydratase (2,3-dihydroxy-3-methylpentanoate), EC 4.2.1.9
   (R)-2,3-Dihydroxy-3-methylpentanoate → 3-methyl-2-oxopentanoate + H2O  (cytosol)
   Genes: 1197906.5.1863.peg or 1197906.5.2377.peg or 1197906.5.2880.peg
   MetaNetX MNXR79704

15. Isoleucine Transaminase, EC 2.6.1.42
   2-Oxoglutarate + L-isoleucine ⇌ 3-methyl-2-oxopentanoate + L-glutamate  (cytosol)
   Genes: 1197906.5.517_18.peg
   Rhea 24804; KEGG R02199; MetaNetX MNXR96228

16. Leucine Transaminase, EC 2.6.1.42, 2.6.1.6, 2.6.1.67
   2-Oxoglutarate + L-leucine ⇌ 4-methyl-2-oxopentanoate + L-glutamate  (cytosol)
   Genes: 1197906.5.517_18.peg
   Rhea 18324; KEGG R01090; MetaNetX MNXR96229

17. Valine Transaminase, EC 2.6.1.42, 2.6.1.6
   2-Oxoglutarate + L-valine ⇌ 3-methyl-2-oxobutanoate + L-glutamate  (cytosol)
   Genes: 1197906.5.517_18.peg
   KEGG R01214; MetaNetX MNXR96230

18. 3-methyl-2-oxobutanoate synthase, EC 2.3.3.13, 4.1.3.12
   3-Carboxy-3-hydroxy-4-methylpentanoate + CoA + H+ ⇌ 3-methyl-2-oxobutanoate + Acetyl-CoA + H2O  (cytosol)
   Genes: 1197906.5.3283.peg
   MetaNetX MNXR3135

19. Valine-pyruvate aminotransferase, reversible, EC 2.6.1.66
   Pyruvate + L-valine ⇌ 3-methyl-2-oxobutanoate + L-alanine  (cytosol)
   Genes: 1197906.5.2167.peg or 1197906.5.5043.peg
   MetaNetX MNXR5342

20. citramalate synthase
   Acetyl-CoA + H2O + Pyruvate → (R)-2-Methylmalate + CoA + H+  (cytosol)
   Genes: 1197906.5.2669.peg

21. pyruvatethiamin diphosphate acetaldehydetransferase, EC 2.2.1.6
   H+ + Pyruvate + Thiamine diphosphate → CO2 + Hydroxy ethyl Thiamin diphosphate  (cytosol)
   Genes: 1197906.5.peg.3294 or 1197906.5.peg.3295
   MetaNetX MNXR73600

22. 2-Acetolactate pyruvate-lyase (carboxylating), EC 2.2.1.6
   (S)-2-Acetolactate + Thiamine diphosphate ⇌ Hydroxy ethyl Thiamin diphosphate + Pyruvate  (cytosol)
   Genes: 1197906.5.3294_7.peg or 1197906.5.3295_6.peg
   MetaNetX MNXR70454

23. Lipoamide synthase, EC 1.2.4.1
   S-Acetyldihydrolipoamide + Thiamine diphosphate → Hydroxy ethyl Thiamin diphosphate + lipoamide  (cytosol)
   Genes: g.25402.CDS.3414 or (g.25402.CDS.1726 and g.25402.CDS.1863)
   MetaNetX MNXR79609

24. (S)-2-methylbutanoyl-coa[c]:acceptor 2,3-oxidoreductase, EC 1.3.8.1, 1.3.8.7, 1.3.99.12
   2-methylbutanoyl-CoA(4-) + FAD ⇌ 2-methylcrotonoyl-CoA(4-) + FADH2  (cytosol)
   Genes: g.25402.CDS.2675
   MetaNetX MNXR81481

25. 3-hydroxyisobutyryl-CoA hydrolase, EC 3.1.2.4
   (S)-3-Hydroxyisobutyryl-CoA + H2O → 3-hydroxy-2-methylpropanoate + CoA + H+  (cytosol)
   Genes: g.25402.CDS.2747 or g.25402.CDS.2747
   MetaNetX MNXR32754

26. 3 hydroxyisobutyrate dehydrogenase, EC 1.1.1.31
   3-hydroxy-2-methylpropanoate + NAD+ → 2-methyl-3-oxopropanoate + H+ + NADH  (cytosol)
   Genes: g.25402.CDS.2584 or (g.25402.CDS.3331 or g.25402.CDS.3890 or g.25402.CDS.4576 or g.25402.CDS.3747 or g.25402.CDS.707) or g.25402.CDS.2584
   MetaNetX MNXR2960

27. methylmalonate-semialdehyde dehydrogenase, EC 1.2.1.27
   2-methyl-3-oxopropanoate + CoA + NAD+ → CO2 + NADH + Propanoyl-CoA  (cytosol)
   Genes: g.25402.CDS.2766
   MetaNetX MNXR3609

28. (S)-2-methylbutanoyl-CoA:oxygen 2,3-oxidoreductase, EC 1.3.8.1
   2 2-methylbutanoyl-CoA(4-) + O2 → 2 2-methylcrotonoyl-CoA(4-) + 2 H2O  (cytosol)
   Genes: (g.25402.CDS.3397 or g.25402.CDS.4644 or g.25402.CDS.4249) or (g.25402.CDS.3438 or g.25402.CDS.742 or g.25402.CDS.3657 or g.25402.CDS.3640 or g.25402.CDS.1356 or g.25402.CDS.3247 or g.25402.CDS.4935 or g.25402.CDS.2853 or g.25402.CDS.3952)
   MetaNetX MNXR79601

29. 3-Methylbutanoyl-CoA:(acceptor) 2,3-oxidoreductase, EC 1.3.8.4
   FAD + Isovaleryl-CoA ⇌ 3-methylbut-2-enoyl-CoA(4-) + FADH2  (cytosol)
   Genes: g.25402.CDS.733
   MetaNetX MNXR81484

30. Methylcrotonyl-CoA carboxylase, EC 6.4.1.4
   3-methylbut-2-enoyl-CoA(4-) + ATP + Bicarbonate ⇌ trans-3-methylglutaconyl-CoA(5-) + ADP + H+ + phosphate  (cytosol)
   Genes: g.25402.CDS.2909 or (unknown gene and g.25402.CDS.2336)
   MetaNetX MNXR3438

31. (S)-3-Hydroxy-3-methylglutaryl-CoA hydro-lyase, EC 4.2.1.18
   Hydroxymethylglutaryl-CoA ⇌ trans-3-methylglutaconyl-CoA(5-) + H2O  (cytosol)
   Genes: g.25402.CDS.2763 or g.25402.CDS.2763
   MetaNetX MNXR3519

32. acyl-CoA dehydrogenase (Isobutiryl-CoA), EC 1.3.8.1
   2 isobutyryl-CoA(4-) + O2 → 2 2-Methylprop-2-enoyl-CoA + 2 H2O  (cytosol)
   Genes: g.25402.CDS.4935 or g.25402.CDS.3247 or g.25402.CDS.2853 or g.25402.CDS.3952 or g.25402.CDS.3438 or g.25402.CDS.742 or g.25402.CDS.3657 or g.25402.CDS.1356 or g.25402.CDS.3640
   MetaNetX MNXR428

33. 2-Methylpropanoyl-coa[c]:(acceptor) 2,3-oxidoreductase, EC 1.3.8.1, 1.3.8.7, 1.3.99.12
   FAD + isobutyryl-CoA(4-) ⇌ 2-Methylprop-2-enoyl-CoA + FADH2  (cytosol)
   Genes: g.25402.CDS.2675
   MetaNetX MNXR81485

34. dihydroxy-acid dehydratase (2,3-dihydroxy-3-methylbutanoate), EC 4.2.1.9
   (R)-2,3-Dihydroxy-3-methylbutanoate → 3-methyl-2-oxobutanoate + H2O  (cytosol)
   Genes: 1197906.5.1863.peg or 1197906.5.2377.peg or 1197906.5.2880.peg
   MetaNetX MNXR68691

35. (2R,3S)-3-methylmalate:NAD+ oxidoreductase
   D-erythro-3-Methylmalate + NAD+ → 2-Oxobutanoate + CO2 + NADH  (cytosol)
   Genes: 1197906.5.4074.peg

36. 3-isopropylmalate dehydrogenase (EC 1.1.1.85)
   3-Carboxy-2-hydroxy-4-methylpentanoate + NAD+ ⇌ 3-Carboxy-4-methyl-2-oxopentanoate + H+ + NADH  (cytosol)
   Genes: 1197906.5.4074.peg
   MetaNetX MNXR3132

37. 2-Oxo-4-methyl-3-carboxypentanoate decarboxylation, EC 1.1.1.85
   3-Carboxy-4-methyl-2-oxopentanoate + H+ → 4-methyl-2-oxopentanoate + CO2  (cytosol)
   MetaNetX MNXR3962

38. 3-isopropylmalate dehydratase, EC 4.2.1.33
   3-Carboxy-2-hydroxy-4-methylpentanoate ⇌ 2-Isopropylmaleate + H2O  (cytosol)
   Genes: 1197906.5.4059_15.peg or 1197906.5.4066_16.peg
   MetaNetX MNXR3134

39. 2-isopropylmalate hydratase, EC 4.2.1.33
   2-Isopropylmaleate + H2O ⇌ 3-Carboxy-3-hydroxy-4-methylpentanoate  (cytosol)
   Genes: 1197906.5.4059_15.peg or 1197906.5.4066_16.peg
   MetaNetX MNXR3133

40. ketol-acid reductoisomerase (2,3-dihydroxy-3-methylbutanoate), EC 1.1.1.86
   (R)-2,3-Dihydroxy-3-methylbutanoate + NADP+ ⇌ (S)-2-Acetolactate + H+ + NADPH  (cytosol)
   Genes: 1197906.5.3291.peg
   MetaNetX MNXR69294

41. (S)-2-Acetolactate isomerase, EC 5.4.99.3, 1.1.1.86
   (S)-2-Acetolactate ⇌ 2-Oxo-3-hydroxyisovalerate  (cytosol)
   Genes: 1197906.5.3291.peg
   MetaNetX MNXR74397

42. ketol-acid reductoisomerase (2,3-dihydroxy-3-methylbutanoate), EC 1.1.1.86
   (R)-2,3-Dihydroxy-3-methylbutanoate + NADP+ ⇌ 2-Oxo-3-hydroxyisovalerate + H+ + NADPH  (cytosol)
   Genes: 1197906.5.3291.peg
   MetaNetX MNXR74267

43. 2-Methylacetyl-CoA thiolase, EC 2.3.1.16
   2-methylacetoacetyl-CoA(4-) + CoA → Acetyl-CoA + Propanoyl-CoA  (cytosol)
   Genes: g.25402.CDS.3864 or g.25402.CDS.920 or g.25402.CDS.160 or g.25402.CDS.4367 or g.25402.CDS.3602 or g.25402.CDS.4342 or g.25402.CDS.1441 or g.25402.CDS.4600
   MetaNetX MNXR342

44. methylmalonate-semialdehyde dehydrogenase (malonic semialdehyde), EC 1.2.1.27
   CoA + 3-oxopropanoate + NAD+ → Acetyl-CoA + CO2 + NADH  (cytosol)
   Genes: g.25402.CDS.2766
   MetaNetX MNXR3607

45. 3-oxoacid CoA-transferase (Succinyl-CoA: acetoacetate), EC 2.8.3.5
   Acetoacetate + Succinyl-CoA → Acetoacetyl-CoA + Succinate  (cytosol)
   Genes: g.25402.CDS.134 or g.25402.CDS.242

Genes: g.25402.CDS.3119, g.25402.CDS.1795, g.25402.CDS.2675, g.25402.CDS.2747, g.25402.CDS.1863, 1197906.5.3283.peg, 1197906.5.3294_7.peg, 1197906.5.3295_6.peg, 1197906.5.peg.3294, 1197906.5.peg.3295, g.25402.CDS.3397, g.25402.CDS.4644, g.25402.CDS.4249, g.25402.CDS.3438, g.25402.CDS.742, g.25402.CDS.3657, g.25402.CDS.3640, g.25402.CDS.1356, g.25402.CDS.3247, g.25402.CDS.4935, g.25402.CDS.2853, g.25402.CDS.3952, g.25402.CDS.733, 1197906.5.3291.peg, 1197906.5.2669.peg, 1197906.5.1863.peg, 1197906.5.2377.peg, 1197906.5.2880.peg, g.25402.CDS.2584, g.25402.CDS.3331, g.25402.CDS.3890, g.25402.CDS.4576, g.25402.CDS.3747, g.25402.CDS.707, 1197906.5.517_18.peg, 1197906.5.4074.peg, 1197906.5.4059_15.peg, 1197906.5.4066_16.peg, g.25402.CDS.3414, g.25402.CDS.1726, g.25402.CDS.3864, g.25402.CDS.920, g.25402.CDS.160, g.25402.CDS.4367, g.25402.CDS.3602, g.25402.CDS.4342, g.25402.CDS.1441, g.25402.CDS.4600, g.25402.CDS.2909, g.25402.CDS.2336, g.25402.CDS.2763, g.25402.CDS.2766, g.25402.CDS.134, g.25402.CDS.242, 1197906.5.2167.peg, 1197906.5.5043.peg

Subsystem: Valine, leucine, and isoleucine metabolism